Organism: Schrenkiella parvula
Source: MapMan bin assignment (PLAZA 5.0)

Genes assigned to this bin (1):
- Sp4g06680

MapMan bin: Multi-process regulation > G-protein-dependent signalling > heterotrimeric G-protein complex > canonical component alpha (GPA)
Identifier: 27.9.2.1
Parent bin: Multi-process regulation > G-protein-dependent signalling > heterotrimeric G-protein complex
